Pathway: Mycolic acid biosynthesis - Streptococcus constellatus subsp. pharyngis C232
KEGG pathway scon00074
Organism: Streptococcus constellatus subsp. pharyngis C232 (Prokaryotes > Bacteria > Bacilli > Streptococcus)
Derived from the reference map by orthology, which does not show that the pathway is active here.
Class: Metabolism > Lipid metabolism

Reactions
- Malonyl-CoA + Acyl-carrier protein => Malonyl-[acyl-carrier protein]. Malonyl-CoA + Acyl-carrier protein <=> CoA + Malonyl-[acyl-carrier protein] (R01626, EC 2.3.1.39). Catalysed by [acyl-carrier-protein] S-malonyltransferase: fabD (SCRE_0299).
- Apo-[acyl-carrier protein] => Acyl-carrier protein. CoA + Apo-[acyl-carrier protein] <=> Adenosine 3',5'-bisphosphate + Acyl-carrier protein (R01625, EC 2.7.8.7). Catalysed by holo-[acyl-carrier protein] synthase: acpS (SCRE_1538).
